Ethanolamine degradation in Nocardia speluncae

Class: Amine and polyamine degradation. Proteins placed by automatic annotation (unreviewed entries).

Member: ethanolamine ammonia-lyase (EC 4.3.1.7). Genes: eutC (HGA13_07140, A0A846XCH9), eutB (HGA13_07145, A0A846XDN3)
  ethanolamine = acetaldehyde + NH4(+) [RHEA:15313]
